Inhibition of GNAQ-regulated signaling in uveal melanoma
Bos taurus pathway, WikiPathways WP5490
This pathway was inferred from Homo sapiens pathway WP5490.gpml (WP5490_r142101) with a 89.0% conversion rate.
Classified as: G protein mediated signaling pathway; uveal cancer; melanocyte

This pathway describes parallel and converging signaling pathways driven by GNAQ (Gαq) in uveal melanoma, and the inhibitory effects of darovasertib and FAKi (FAK inhibitor). Key points from Arang et al: Darovasertib is a dual inhibitor of PKC and PRK/PKN; downstream of mutant GNAQ darovasertib blocks ERK and diminishes FAK activity; Darovasertib and FAKi act synergistically in preclinical uveal melanoma models.

This pathway model was developed based on Figure 7 in Arang et al.

Interactions:
- GNAQ leads to TRIO
- GNAQ leads to (PLCB1, PLCB2, PLCB3, PLCB4)
- TRIO leads to RHOA
- RHOA leads to (PKN1, PKN2, PKN3)
- RHOA leads to ROCK1
- (PKN1, PKN2, PKN3) leads to PTK2 (dashed line)
- PTK2 leads to (PIK3CA, PIK3CB, PIK3CD, PIK3R1, PIK3R2, PIK3R3)
- PTK2 inhibits LATS1:LATS2:MOB1A complex
- PTK2 leads to YAP1
- (PIK3CA, PIK3CB, PIK3CD, PIK3R1, PIK3R2, PIK3R3) leads to (AKT1, AKT2, AKT3)
- (AKT1, AKT2, AKT3) inhibits TSC1:TSC2 complex
- TSC1:TSC2 complex inhibits MTOR
- MTOR leads to Aberrant cell growth Survival Cancer [nucleus]
- LATS1:LATS2:MOB1A complex inhibits YAP1
- YAP1 leads to YAP1 [nucleus]
- ROCK1 leads to PTK2 (dashed line)
- (PLCB1, PLCB2, PLCB3, PLCB4) leads to DAG (dashed line)
- DAG leads to PKC (dashed line)
- PKC leads to MAPK1 (dashed line)
- MAPK1 leads to Aberrant cell growth Survival Cancer [nucleus] (dashed line)
- (FAK inhibitor, Darovasertib) leads to Cell death Tumor regression (dashed line)
- Darovasertib inhibits (PKN1, PKN2, PKN3)
- Darovasertib inhibits PKC
- FAK inhibitor inhibits PTK2
- (TEAD1, YAP1, TEAD2, TEAD3, TEAD4) -> Aberrant cell growth Survival Cancer [nucleus] (transcription/translation) (dashed line)

Genes and proteins (33): TEAD1, GNAQ, TSC1, YAP1, PTK2, MTOR, PIK3CA, TRIO, RHOA, PKN1, ROCK1, TEAD2, TEAD3, TEAD4, PLCB1, PLCB2, PLCB3, PLCB4, MAPK1, LATS1, LATS2, MOB1A, PKN2, PKN3, AKT1, AKT2, AKT3, TSC2, PIK3CB, PIK3CD, PIK3R1, PIK3R2, PIK3R3

Metabolites: FAK inhibitor (CHEBI:76617), Darovasertib (DrugBank DB16059), DAG (CHEBI:18035)

Diagram labels: Melanocyte; Classical signaling pathway; Non-canonical signaling pathway; Hippo pathway
References:
- Arang N et al. (2023) High-throughput chemogenetic drug screening reveals PKC-RhoA/PKN as a targetable signaling vulnerability in GNAQ-driven uveal melanoma. Cell Rep Med. PMID 37858338